A KEGG organism pathway
Organism: Polynucleobacter arcticus (Prokaryotes > Bacteria > Betaproteobacteria > Polynucleobacter)
The steps and any description are KEGG's general ones. This genome's genes are matched to them by orthology.

Reactions
- 5-Carboxy-2-pentenoyl-CoA => (3S)-3-Hydroxyadipyl-CoA. 5-Carboxy-2-pentenoyl-CoA + H2O <=> (3S)-3-Hydroxyadipyl-CoA (R06942, EC 4.2.1.17). Catalysed by enoyl-CoA hydratase: DN92_00780.
- (3S)-3-Hydroxyadipyl-CoA => 3-Oxoadipyl-CoA. (3S)-3-Hydroxyadipyl-CoA + NAD+ <=> 3-Oxoadipyl-CoA + NADH + H+ (R06941, EC 1.1.1.157). Catalysed by 3-hydroxybutyryl-CoA dehydrogenase: DN92_02170, DN92_05215, DN92_08520.
- Phenylpyruvate <=> L-Phenylalanine. L-Phenylalanine + 2-Oxoglutarate <=> Phenylpyruvate + L-Glutamate (R00694, EC 2.6.1.57, 2.6.1.9). Catalysed by histidinol-phosphate aminotransferase: DN92_00545, DN92_08260; aromatic-amino-acid transaminase: DN92_07665.
- L-Phenylalanine => 2-Phenylacetamide. L-Phenylalanine + Oxygen <=> 2-Phenylacetamide + CO2 (R00698, EC 1.11.1.21). Catalysed by catalase-peroxidase: katG (DN92_01830).

This pathway is Phenylalanine metabolism - Polynucleobacter arcticus.
KEGG pathway pard00360
Class: Metabolism > Amino acid metabolism
